MapMan bin: Nutrient uptake > nitrogen assimilation > nitrate assimilation
Species: Elaeis guineensis
Database: MapMan bin assignment (PLAZA 5.0)
Identifier: 25.1.3
Parent bin: Nutrient uptake > nitrogen assimilation
Child terms with annotated genes: Nutrient uptake > nitrogen assimilation > nitrate assimilation > nitrate reductase (1); Nutrient uptake > nitrogen assimilation > nitrate assimilation > nitrite reductase (1)

Nutrient uptake > nitrogen assimilation > nitrate assimilation > nitrate reductase (1):
- p5.00_sc01096_p0001

Nutrient uptake > nitrogen assimilation > nitrate assimilation > nitrite reductase (1):
p5.00_sc00101_p0037
